Organism: Choiromyces venosus 120613-1. Proteins placed by automatic annotation (unreviewed entries).

Sub-pathway: L-glutamate from 2-oxoglutarate and L-glutamine (NAD(+) route)
Step 1 of 1: glutamate synthase (NADH) (EC 1.4.1.14). Genes: L873DRAFT_1681559 (A0A3N4JP08)
  2 L-glutamate + NAD(+) = L-glutamine + 2-oxoglutarate + NADH + H(+) [RHEA:13753]

Pathway: L-glutamate biosynthesis via GLT pathway (amino-acid biosynthesis) in Choiromyces venosus 120613-1.
